Exchange/demand reaction in Lelliottia amnigena
Subsystem of Lelliottia_amnigena_S47_bc47_testmultiplegenomes (TheMEMOLab/SalmonMicrobialGenomeAtlas_SMGA), a genome-scale metabolic model of Lelliottia amnigena. It holds 152 reactions.
The model file names no subsystems; reactions are grouped by the subsystem or pathway that their identifiers have in BiGG, VMH, KEGG or MetaCyc, so a group may be only a fragment of its pathway.

reaction | equation | compartment | EC | gene rule | PMID
DM_atp_c_ | ATP + H2O → H+ + ADP + Phosphate | cytosol | - | - | -
Boundary reactions, cytosol, both ways: 4,5-dihydroxy-2,3-pentanedione; Biomass: total.
Boundary reactions, extracellular space, both ways: 2-Dehydro-3-deoxy-D-gluconate; 4-Hydroxybenzoate; Acetate; N-Acetyl-D-glucosamine; Adenine; Adenosine; Adenosylcobalamin; D-Alanine; L-Alanine; D-Alanyl-D-alanine; S-Adenosyl-L-methionine; L-Arabinose; Arbutin; L-Arginine; L-Asparagine; Arsenite; L-Aspartate; Biotin; Butanesulfonate; Calcium; Cob(I)alamin; Cadmium; Cellobiose; Cys Gly; N,N'-diacetylchitobiose; Citrate; Chloride; CO2; Co2+; Copper; L-Cysteine; Cytidine; Deoxyadenosine; Deoxycytidine; Deoxyguanosine; Deoxyinosine; Deoxyuridine; Ethanesulfonate; Fe2+; Iron (Fe3+); Ferrichrome; Folate; Formate; D-Fructose; L-Fucose 1-phosphate; Fumarate; D-Glucose 6-phosphate; D-Galactose; D-Galactonate; Galactitol; D-Galacturonate; D-Glucosamine; D-Glucose; D-Gluconate; D-Glucarate; D-Glucuronate; L-Glutamine; L-Glutamate; Glycine; Glycine betaine; Glycerol; Glycerol 3-phosphate; glycys; Guanosine; Reduced glutathione; H+; Hydrogen; H2O; Hexadecanoate (n-C16:0); Hexanesulfonate; Mercury charged 2; L-Histidine; Hypoxanthine; L-Isoleucine; Inosine; Isethionic acid; Potassium; L-Lactate; Lactose; L-Leucine; L-Lysine; D-Malate; L-Malate; Maltose; Maltohexaose; Maltotriose; D-Mannose; D-Mannose 6-phosphate; Methanol; D-Methionine; L-Methionine; L-methionine-R-sulfoxide; L-Methionine Sulfoxide; Magnesium; Manganese; D-Mannitol; Methanesulfonate; Sodium; Nicotinate; Ammonium; Nickel; NMN; Nitrite; Nitrate; O2; Octadecanoate (n-C18:0); Ornithine; Pb; L-Phenylalanine; Protoheme; Phosphate; pnto_R; Diphosphate; Phenylpropanoate; ppn; L-Proline; Putrescine; Pyridoxal; Pyruvate; Ubiquinone-8; D-Ribose; Riboflavin; L-Rhamnose; Salicin; D-Sorbitol; D-Serine; L-Serine; Shikimate; Sulfate; Spermidine; Succinate; Sucrose; Sulfoacetate; Thiamin; L-Threonine; Thymine; Thymidine; Trehalose; L-Tryptophan; Thiosulfate; Tetradecanoate (n-C14:0); L-Tyrosine; Uracil; Urea; Uridine; L-Valine; Xanthine; D-Xylose; Zinc.